A KEGG organism pathway
Organism: Ruminococcus bovis (Prokaryotes > Bacteria > Clostridia > Ruminococcus)
Projected from a reference pathway through KEGG orthologs, so not all of it need apply to this organism.

## Reaction sequence 1 (genes listed for only part of it)
1. D-Glucose 1-phosphate => dTDP-glucose. Reaction R02328. No gene is listed for this step.
2. dTDP-glucose => dTDP-4-oxo-6-deoxy-D-glucose. dTDP-glucose <=> dTDP-4-oxo-6-deoxy-D-glucose + H2O (R06513, EC 4.2.1.46). Catalysed by dTDP-glucose 4,6-dehydratase: rfbB (E5Z56_06040).
3. dTDP-4-oxo-6-deoxy-D-glucose <=> dTDP-4-dehydro-beta-L-rhamnose (R06514, EC 5.1.3.13). Catalysed by dTDP-4-dehydrorhamnose 3,5-epimerase: rfbC (E5Z56_06050).
4. dTDP-4-dehydro-beta-L-rhamnose => dTDP-L-rhamnose. dTDP-L-rhamnose + NADP+ <=> dTDP-4-dehydro-beta-L-rhamnose + NADPH + H+ (R02777, EC 1.1.1.133). Catalysed by dTDP-4-dehydrorhamnose reductase: rfbD (E5Z56_06045).

## Further reactions
* D-Glucose 1-phosphate <=> D-Glucose 6-phosphate (R08639, EC 5.4.2.2). Catalysed by phosphoglucomutase: E5Z56_00050.
* D-Glucose => D-Glucose 6-phosphate. ATP + D-Glucose <=> ADP + D-Glucose 6-phosphate (R00299, EC 2.7.1.2). Catalysed by glucokinase: E5Z56_04870.

This pathway is Streptomycin biosynthesis - Ruminococcus bovis.
KEGG pathway ruj00521
Class: Metabolism > Biosynthesis of other secondary metabolites

Streptomycin is an aminocyclitol-aminoglycoside antibiotic produced by Streptomyces griseus. Streptomycin consists of aminocyclitol (streptidine), 6-deoxyhexose (streptose), and N-methyl-L-glucosamine moieties, which are formed by independent biosynthetic pathways. All of the moieties are derived from D-glucose. The streptidine moiety is synthesized via myo-inositol, which is then oxidized at C-1 and transaminated to give scyllo-inosamine. After phosphorylation, the compound is transamidinated by arginine. The same procedure is repeated at the C-3 position. The streptose moiety is made from D-glucose via a dTDP-glucose pathway. The exact biosynthetic route for the N-methyl-L-glucosamine moiety is unknown, though the biosynthetic gene cluster have been proposed.
